Response to phosphate deficiency

Organism: Triticum timopheevii subsp. timopheevii
Source: Plant Reactome R-TTI-9031225; GO: phosphate ion homeostasis (GO:0055062)

Inferred computationally, by protein orthology, from the curated rice pathway; names of forms and residue numbers follow that pathway's proteins.

Parent pathway: Responses to stimuli: abiotic stimuli and stresses

Steps:

1. Vesicular trafficking of PT8
Equation: Homologues of PT8 [endoplasmic reticulum lumen] → Homologues of PT8 [plasma membrane]
Activated by: Homologues of PHF1 [endoplasmic reticulum membrane]
Where:
  Homologues of PT8 = any of Tritim_EIv0.3_1150360, Tritim_EIv0.3_0760190, Tritim_EIv0.3_1150340, Tritim_EIv0.3_0760200
  Homologues of PHF1 = any of Tritim_EIv0.3_1469610, Tritim_EIv0.3_1608210

Participating genes (6): Tritim_EIv0.3_0760190, Tritim_EIv0.3_0760200, Tritim_EIv0.3_1150340, Tritim_EIv0.3_1150360, Tritim_EIv0.3_1469610, Tritim_EIv0.3_1608210